Organism: Anseongella ginsenosidimutans Gsoil 524, genome GCF_008033235.1 (Bacteroidota); 5 of 12 orthologous groups of one pathway present.

- MenH, 2-succinyl-6-hydroxy-2,4-cyclohexadiene-1-carboxylate synthase (COG0596; EC 4.2.99.20): FRZ59_RS00565 (WP_132127796.1, 260 aa), FRZ59_RS13205 (WP_132128913.1, 214 aa), FRZ59_RS14665 (WP_132128563.1, 300 aa), FRZ59_RS16170 (WP_132129835.1, 290 aa)
- FadM, 1,4-dihydroxy-2-naphthoyl-CoA hydrolase (COG0824; EC 3.1.2.28): FRZ59_RS14985 (WP_132128616.1, 136 aa)
- MqnA, Chorismate dehydratase (COG1427; EC 4.2.1.151): FRZ59_RS13270 (WP_132128924.1, 260 aa)
- MtnN, Futalosine hydrolase (COG0775; EC 3.2.2.26): FRZ59_RS03595 (WP_132127963.1, 242 aa), FRZ59_RS05210 (WP_132128251.1, 258 aa)
- MqnD, 1,4-dihydroxy-6-naphtoate synthase (COG2107; EC 4.1.-.-): FRZ59_RS03590 (WP_132127962.1, 300 aa)
Not found in this genome: MenF (COG1169), MenD (COG1165), MenC (COG1441), MenE/FadK (COG0318), MenB (COG0447), MenA (COG1575), Add (COG1816)

Pathway or system: Menaquinone biosynthesis.
